GLI3
Organism: Homo sapiens
Evidence: text mining, prediction, high-throughput screens or automatic expansion of pathway diagrams; not curated as such by hand
Identifier: P10071
Protein name: Transcription activator GLI3

Text-mined or predicted regulation:
GLI3 (Transcription activator GLI3) induces transcription of GLI3 [ExTRI; PMID 21262763, 23042389]
AR (Androgen receptor) regulates transcription of GLI3 [HTRIdb, ReMap, DoRothEA confidence D; PMID 20610535]
PRDM14 (PR domain zinc finger protein 14) regulates transcription of GLI3 [PAZAR, DoRothEA confidence D; PMID 20953172]
Transcription factors without a cited paper, each regulates transcription of GLI3: AHR, ATF2, BMAL1, CEBPB, EOMES, ERG, ETV1, FLI1, FOS, FOSL2, FOXO1, FOXP1, FOXP2, GRHL2, HIF1A, HOXB13, HOXB7, JUN, KDM5B, KLF3, MYOD1, NANOG, NFE2L1, NME2, NR3C1, NR4A1, NR5A2, OTX2, POU2F1, POU4F2, POU5F1, PPARG, PRDM1, PROX1, RELA, SIX2, SOX11, STAT3, TP63, TP73, XBP1, ZNF143, ZNF750 [ReMap, DoRothEA confidence D]; ARNT, MITF, PGR, RUNX2 [ARACNe-GTEx, ReMap, DoRothEA confidence C]; CLOCK [JASPAR, ReMap, DoRothEA confidence C]; CTCF, E2F1, ESR1, FOXA1, GATA2, GATA3, TFAP2C, TP53, VDR [PAZAR, ReMap, DoRothEA confidence B]; EGR1, HNF4A, STAT1, TAL1 [PAZAR, DoRothEA confidence D]; GLI2 [ARACNe-GTEx, KEGG, DoRothEA confidence D]; ZNF263 [HOCOMOCO, JASPAR, PAZAR, DoRothEA confidence C]
Phosphorylation at Ser849 by SMO [NCI-PID; PMID 10693759]; PRKACG [Reactome]; PRKACB [Reactome]
Phosphorylation at Ser861 by GSK3B [NCI-PID; PMID 16705181]
Phosphorylation at Ser865 by SMO [NCI-PID; PMID 10693759]; PRKACG [Reactome]; PRKACB [Reactome]
Phosphorylation at Ser873 by GSK3B [NCI-PID; PMID 16705181]
Phosphorylation at Ser877 by SMO [NCI-PID; PMID 10693759]; PRKACG [Reactome]; PRKACB [Reactome]
Phosphorylation at Ser903 by GSK3B [NCI-PID; PMID 16705181]
Phosphorylation at Ser907 by SMO [NCI-PID; PMID 10693759]; PRKACG [Reactome]; PRKACB [Reactome]
Phosphorylation at Ser980 by SMO [NCI-PID; PMID 10693759]; PRKACG [Reactome]; PRKACB [Reactome]
Phosphorylation at Ser1006 by SMO [NCI-PID; PMID 10693759]; PRKACG [Reactome]; PRKACB [Reactome]